Protein biosynthesis > translation initiation > eIF2A-eIF5B initiator tRNA carrier complex > component eIF2A
Vaccinium macrocarpon, MapMan bin assignment (PLAZA 5.0)

Identifier: 17.4.3.1
Parent bin: Protein biosynthesis > translation initiation > eIF2A-eIF5B initiator tRNA carrier complex

Genes assigned to this bin (1):
- vmacro09048
